Organism: Cannabis sativa

Inferred computationally, by protein orthology, from the curated rice pathway; names of forms and residue numbers follow that pathway's proteins.

Steps in order:

1. Formation of Okazaki fragments
Processive complex → Processive complex:Okazaki fragment
Compartment: nucleoplasm
Catalyst: DNA polymerase delta tetramer, DNA-directed DNA polymerase activity (EC 2.7.7.7)
Where:
  Processive complex = complex of DNA polymerase delta tetramer, RNA primer:DNA primer:origin duplex:PCNA homotrimer
  DNA polymerase delta tetramer = complex of novel_gene_1857_5bd9a17a, LOC115698577, Ghost homologue of POLD3, evm.TU.07.1273
  RNA primer:DNA primer:origin duplex:PCNA homotrimer = complex of RNA primer:origin duplex:DNA primer, PCNA homotrimer
  RNA primer:origin duplex:DNA primer = complex of DNA primer, RNA primer:origin duplex:DNA polymerase alpha:primase complex
  RNA primer:origin duplex:DNA polymerase alpha:primase complex = complex of RNA primer, origin of replication, DNA polymerase alpha:primase
  DNA polymerase alpha:primase = complex of LOC115713037, evm.TU.04.358, Ghost homologue of POLA3, Ghost homologue of POLA4
  PCNA homotrimer = complex of 3 Homologues of PCNA
  Homologues of PCNA = any of LOC115719066
  Processive complex:Okazaki fragment = complex of Processive complex, Okazaki fragment
Follows, from another pathway: Formation of Processive complex
Followed by: step 2

2. Formation of Flap intermediate
Processive complex:Okazaki fragment → Processive complex:Okazaki fragment:Flap
Compartment: nucleoplasm
Where:
  Processive complex:Okazaki fragment:Flap = complex of Processive complex:Okazaki fragment, Flap
Followed by: step 3

3. Binding of RPA to the Flap
RPA-C + Processive complex:Okazaki fragment:Flap → Processive complex:Okazaki fragment:Flap:RPA heterotrimer
Compartment: nucleoplasm
Where:
  RPA-C = complex of LOC115698878, Ghost homologue of RPA1C, Ghost homologue of RPA2C
  Processive complex:Okazaki fragment:Flap:RPA heterotrimer = complex of Processive complex:Okazaki fragment:Flap, RPA-C

Genes (7): LOC115698577, LOC115698878, LOC115713037, LOC115719066, evm.TU.04.358, evm.TU.07.1273, novel_gene_1857_5bd9a17a

These steps make up the pathway: Lagging strand synthesis
Plant Reactome R-CSC-9675885

Parent pathway: DNA strand Elongation